DTTP biosynthesis in Phocicoccus schoeneichii

Class: Pyrimidine metabolism. Proteins placed by automatic annotation (unreviewed entries).

Member: thymidylate synthase (EC 2.1.1.45). Genes: thyA (JEOSCH030_01321, A0A6V7RHN7)
  dUMP + (6R)-5,10-methylene-5,6,7,8-tetrahydrofolate = 7,8-dihydrofolate + dTMP [RHEA:12104]
